# RNA processing > pre-mRNA splicing > spliceosome-associated non-snRNP factor activities > splicing factor (NSR)

Organism: Panicum hallii
Source: MapMan bin assignment (PLAZA 5.0)

Genes assigned to this bin (4):
- Pahal.4G344600
- Pahal.6G293500
- Pahal.2G339300
- Pahal.4G327600

Identifier: 16.2.6.6
Parent bin: RNA processing > pre-mRNA splicing > spliceosome-associated non-snRNP factor activities
